spheroidene and spheroidenone biosynthesis in Paragemmobacter aquarius
Subsystem of Gemmobacter-aquarius (paromita98/RECONSTRUCTION-OF-GENOME-SCALE-METABOLIC-MODEL), a genome-scale metabolic model of Paragemmobacter aquarius. It holds 13 reactions and 2 genes.

1. lycopene hydro-lyase (1-hydroxy-1,2-dihydrolycopene-forming), EC 4.2.1.131
   H2O + gamma-Carotene → 1'-Hydroxy-gamma-carotene  (cytosol)
   Genes: NZ_CP028918_1_1136105_1135275

2. lycopene hydro-lyase (1-hydroxy-1,2-dihydrolycopene-forming), EC 4.2.1.131
   H2O + Lycopene → Rhodopin  (cytosol)
   Genes: NZ_CP028918_1_1136105_1135275

3. S-adenosyl-L-methionine:demethylspheroidene O-methyltransferase, EC 2.1.1.210
   S-Adenosyl-L-methionine + Rhodopin ⇌ H+ + S-Adenosyl-homocysteine + 3,4-Dihydroanhydrorhodovibrin  (cytosol)
   Genes: NZ_CP028918_1_1138794_1139834

4. S-adenosyl-L-methionine:demethylspheroidene O-methyltransferase, EC 2.1.1.210
   S-Adenosyl-L-methionine + 3,4-Dehydrorhodopin ⇌ H+ + S-Adenosyl-homocysteine + Anhydrorhodovibrin  (cytosol)
   Genes: NZ_CP028918_1_1138794_1139834

5. S-adenosyl-L-methionine:demethylspheroidene O-methyltransferase, EC 2.1.1.210
   S-Adenosyl-L-methionine + Hydroxyspirilloxanthin ⇌ H+ + S-Adenosyl-homocysteine + Spirilloxanthin  (cytosol)
   Genes: NZ_CP028918_1_1138794_1139834

6. S-adenosyl-L-methionine:demethylspheroidene O-methyltransferase, EC 2.1.1.210
   S-Adenosyl-L-methionine + 3',4'-Dihydrorhodovibrin ⇌ H+ + S-Adenosyl-homocysteine + 3,4,3',4'-Tetrahydrospirilloxanthin  (cytosol)
   Genes: NZ_CP028918_1_1138794_1139834

7. S-adenosyl-L-methionine:demethylspheroidene O-methyltransferase, EC 2.1.1.210
   S-Adenosyl-L-methionine + Demethylspheroidene ⇌ H+ + S-Adenosyl-homocysteine + Spheroidene  (cytosol)
   Genes: NZ_CP028918_1_1138794_1139834

8. lycopene hydro-lyase (1-hydroxy-1,2-dihydrolycopene-forming), EC 4.2.1.131
   H2O + Spheroidene ⇌ Hydroxyspheroidene  (cytosol)
   Genes: NZ_CP028918_1_1136105_1135275

9. lycopene hydro-lyase (1-hydroxy-1,2-dihydrolycopene-forming), EC 4.2.1.131
   H2O + Anhydrorhodovibrin ⇌ Rhodovibrin  (cytosol)
   Genes: NZ_CP028918_1_1136105_1135275

10. lycopene hydro-lyase (1-hydroxy-1,2-dihydrolycopene-forming), EC 4.2.1.131
   H2O + 3,4-Dihydroanhydrorhodovibrin ⇌ 3',4'-Dihydrorhodovibrin  (cytosol)
   Genes: NZ_CP028918_1_1136105_1135275

11. lycopene hydro-lyase (1-hydroxy-1,2-dihydrolycopene-forming), EC 4.2.1.131
   H2O + Neurosporene → Chloroxanthin  (cytosol)
   Genes: NZ_CP028918_1_1136105_1135275

12. lycopene hydro-lyase (1-hydroxy-1,2-dihydrolycopene-forming), EC 4.2.1.131
   H2O + Spheroidenone ⇌ Hydroxyspheroidenone  (cytosol)
   Genes: NZ_CP028918_1_1136105_1135275

13. lycopene hydro-lyase (1-hydroxy-1,2-dihydrolycopene-forming), EC 4.2.1.131
   H2O + Chlorobactene → Hydroxychlorobactene  (cytosol)
   Genes: NZ_CP028918_1_1136105_1135275